# Penicillin and cephalosporin biosynthesis - Streptomyces yunnanensis
KEGG pathway syun00311
Organism: Streptomyces yunnanensis (Prokaryotes > Bacteria > Actinomycetota > Streptomyces)
Genes are placed on KEGG's reference pathway by orthology. The organism may not use every step.
Class: Metabolism > Biosynthesis of other secondary metabolites

Reactions
  Cephalosporin C => Deacetylcephalosporin C. Cephalosporin C + H2O <=> Deacetylcephalosporin C + Acetate (R03062, EC 3.1.1.41). Catalysed by cephalosporin-C deacetylase: MOV08_08085.
  Cephalosporin C => (7R)-7-(5-Carboxy-5-oxopentanoyl)aminocephalosporinate. Cephalosporin C + H2O + Oxygen <=> (7R)-7-(5-Carboxy-5-oxopentanoyl)aminocephalosporinate + Ammonia + Hydrogen peroxide (R07400, EC 1.4.3.3). Catalysed by D-amino-acid oxidase: MOV08_08870, MOV08_15915.
  Penicillin => 6-Aminopenicillanate. Penicillin + H2O <=> Carboxylate + 6-Aminopenicillanate (R02170, EC 3.5.1.11). Catalysed by penicillin G amidase: MOV08_24580.

Other genes on the map
  MOV08_38015: class
  bla (MOV08_38080): class
